Histidine metabolism - Halobacterium noricense
KEGG pathway hno00340
Organism: Halobacterium noricense (Prokaryotes > Archaea > Methanobacteriota > Halobacterium)
Derived from the reference map by orthology, which does not show that the pathway is active here.
Class: Metabolism > Amino acid metabolism

[Histidine degradation, histidine => N-formiminoglutamate => glutamate (module M00045, complete in this genome)]
(1) L-Histidine => Urocanate. L-Histidine <=> Urocanate + Ammonia (R01168, EC 4.3.1.3). Catalysed by histidine ammonia-lyase: hutH (LT974_15940).
(2) Urocanate => 4-Imidazolone-5-propanoate. 4-Imidazolone-5-propanoate <=> Urocanate + H2O (R02914, EC 4.2.1.49). Catalysed by urocanate hydratase: hutU (LT974_15955).
(3) 4-Imidazolone-5-propanoate => N-Formimino-L-glutamate. 4-Imidazolone-5-propanoate + H2O <=> N-Formimino-L-glutamate (R02288, EC 3.5.2.7). Catalysed by imidazolonepropionase: hutI (LT974_15945).
(4) N-Formimino-L-glutamate => N-Formyl-L-glutamate. Reaction R02286. No gene is listed for this step.
(5) N-Formyl-L-glutamate => L-Glutamate. Reaction R00525. No gene is listed for this step.
Alternative to steps 4-5: N-Formimino-L-glutamate => L-Glutamate. N-Formimino-L-glutamate + H2O <=> L-Glutamate + Formamide (R02285, EC 3.5.3.8). Catalysed by formiminoglutamase: hutG (LT974_15950).

[Histidine biosynthesis, PRPP => histidine (module M00026, partly present)]
(1) 5-Phospho-alpha-D-ribose 1-diphosphate <=> 1-(5-Phospho-D-ribosyl)-ATP. 1-(5-Phospho-D-ribosyl)-ATP + Diphosphate <=> ATP + 5-Phospho-alpha-D-ribose 1-diphosphate (R01071, EC 2.4.2.17). Catalysed by ATP phosphoribosyltransferase: hisG (LT974_00050).
(2) 1-(5-Phospho-D-ribosyl)-ATP => Phosphoribosyl-AMP. 1-(5-Phospho-D-ribosyl)-ATP + H2O <=> Phosphoribosyl-AMP + Diphosphate (R04035, EC 3.6.1.31). Catalysed by phosphoribosyl-ATP pyrophosphohydrolase: hisE (LT974_00665).
(3) Phosphoribosyl-AMP => 5-(5-Phospho-D-ribosylaminoformimino)-1-(5-phosphoribosyl)-imidazole-4-carboxamide. Phosphoribosyl-AMP + H2O <=> 5-(5-Phospho-D-ribosylaminoformimino)-1-(5-phosphoribosyl)-imidazole-4-carboxamide (R04037, EC 3.5.4.19). Catalysed by phosphoribosyl-AMP cyclohydrolase: hisI (LT974_14280).
(4) 5-(5-Phospho-D-ribosylaminoformimino)-1-(5-phosphoribosyl)-imidazole-4-carboxamide <=> N-(5'-Phospho-D-1'-ribulosylformimino)-5-amino-1-(5''-phospho-D-ribosyl)-4-imidazolecarboxamide (R04640, EC 5.3.1.16). Catalysed by phosphoribosylformimino-5-aminoimidazole carboxamide ribotide isomerase: hisA (LT974_14295).
(5) N-(5'-Phospho-D-1'-ribulosylformimino)-5-amino-1-(5''-phospho-D-ribosyl)-4-imidazolecarboxamide => D-erythro-1-(Imidazol-4-yl)glycerol 3-phosphate. N-(5'-Phospho-D-1'-ribulosylformimino)-5-amino-1-(5''-phospho-D-ribosyl)-4-imidazolecarboxamide + L-Glutamine <=> D-erythro-1-(Imidazol-4-yl)glycerol 3-phosphate + 1-(5'-Phosphoribosyl)-5-amino-4-imidazolecarboxamide + L-Glutamate (R04558, EC 4.3.2.10). Catalysed by imidazole glycerol-phosphate synthase subunit HisF: hisF (LT974_05135); imidazole glycerol-phosphate synthase subunit HisH: hisH (LT974_13695).
(6) D-erythro-1-(Imidazol-4-yl)glycerol 3-phosphate => 3-(Imidazol-4-yl)-2-oxopropyl phosphate. D-erythro-1-(Imidazol-4-yl)glycerol 3-phosphate <=> 3-(Imidazol-4-yl)-2-oxopropyl phosphate + H2O (R03457, EC 4.2.1.19). Catalysed by imidazoleglycerol-phosphate dehydratase: hisB (LT974_14300).
(7) 3-(Imidazol-4-yl)-2-oxopropyl phosphate <=> L-Histidinol phosphate. L-Histidinol phosphate + 2-Oxoglutarate <=> 3-(Imidazol-4-yl)-2-oxopropyl phosphate + L-Glutamate (R03243, EC 2.6.1.9). Catalysed by histidinol-phosphate aminotransferase: hisC (LT974_06055).
(8) L-Histidinol phosphate => L-Histidinol. Reaction R03013. No gene is listed for this step.
(9) L-Histidinol => L-Histidinal. L-Histidinol + NAD+ <=> L-Histidinal + NADH + H+ (R03012, EC 1.1.1.23). Catalysed by histidinol dehydrogenase: hisD (LT974_10605).
(10) L-Histidinal => L-Histidine. L-Histidinal + H2O + NAD+ <=> L-Histidine + NADH + H+ (R01163, EC 1.1.1.23). Catalysed by histidinol dehydrogenase: hisD.

[Further reactions]
Imidazole-4-acetaldehyde => Imidazole-4-acetate. Imidazole-4-acetaldehyde + NAD+ + H2O <=> Imidazole-4-acetate + NADH + H+ (R04065, EC 1.2.1.3). Catalysed by aldehyde dehydrogenase (NAD+): LT974_04235, LT974_08660, LT974_08835.

[Modules complete in this genome]
Histidine degradation, histidine => N-formiminoglutamate => glutamate (M00045)
